A KEGG organism pathway
Organism: Thermosediminibacter oceani (Prokaryotes > Bacteria > Clostridia > Thermosediminibacter)
Genes are placed on KEGG's reference pathway by orthology. The organism may not use every step.

Reactions
  Hydrogen selenide => Selenophosphoric acid. ATP + Hydrogen selenide + H2O <=> AMP + Selenophosphoric acid + Orthophosphate (R03595, EC 2.7.9.3). Catalysed by selenide, water dikinase: Toce_1980.
  L-Seryl-tRNA(Sec) + Selenophosphoric acid => L-Selenocysteinyl-tRNA(Sec). L-Seryl-tRNA(Sec) + Selenophosphoric acid <=> L-Selenocysteinyl-tRNA(Sec) + Orthophosphate (R08219, EC 2.9.1.1). Catalysed by L-seryl-tRNA(Ser) seleniumtransferase: Toce_0774.
  L-Selenocystathionine => Selenohomocysteine. L-Selenocystathionine + H2O <=> Selenohomocysteine + Ammonia + Pyruvate (R04941, EC 4.4.1.13). Catalysed by cysteine-S-conjugate beta-lyase: Toce_0712.
  Selenohomocysteine => L-Selenomethionine. Selenohomocysteine + 5-Methyltetrahydropteroyltri-L-glutamate <=> L-Selenomethionine + Tetrahydropteroyltri-L-glutamate (R09365, EC 2.1.1.13). Catalysed by 5-methyltetrahydrofolate--homocysteine methyltransferase: Toce_1078.
  L-Selenomethionine => Methaneselenol. L-Selenomethionine + H2O <=> Methaneselenol + Ammonia + 2-Oxobutanoate (R04770, EC 4.4.1.11). Catalysed by methionine-gamma-lyase: Toce_1559.
  L-Selenomethionine => Selenomethionyl-tRNA(Met). ATP + L-Selenomethionine + tRNA(Met) <=> AMP + Diphosphate + Selenomethionyl-tRNA(Met) (R04773, EC 6.1.1.10). Catalysed by methionyl-tRNA synthetase: Toce_0028.
  Selenite => Hydrogen selenide. Hydrogen selenide + 3 NADP+ + 3 H2O <=> Selenite + 3 NADPH + 5 H+ (R03596, EC 1.8.1.9). Catalysed by thioredoxin reductase (NADPH): Toce_0155.
  Methylselenic acid => Methaneselenol. 2 NADPH + 2 H+ + Methylselenic acid <=> 2 NADP+ + 2 H2O + Methaneselenol (R09372, EC 1.8.1.9). Catalysed by thioredoxin reductase (NADPH): Toce_0155.

This pathway is Selenocompound metabolism - Thermosediminibacter oceani.
KEGG pathway toc00450
Class: Metabolism > Metabolism of other amino acids
